# Protein translocation > nucleus > nucleocytoplasmic transport > nuclear pore complex (NPC) > central subcomplex > nucleoporin (NUP62)

Organism: Lotus japonicus
Source: MapMan bin assignment (PLAZA 5.0)

Genes assigned to this bin (1):
- Lj1g0009878

Identifier: 23.5.1.1.6.2
Parent bin: Protein translocation > nucleus > nucleocytoplasmic transport > nuclear pore complex (NPC) > central subcomplex
